PWY-8404 in Minicystis rosea
Subsystem of Minicystis-rosea (paromita98/RECONSTRUCTION-OF-GENOME-SCALE-METABOLIC-MODEL), a genome-scale metabolic model of Minicystis rosea. It holds 23 reactions and 9 genes.

1. 2-phospho-D-glycerate hydro-lyase (phosphoenolpyruvate-forming) (rxn00459_c0), EC 4.2.1.11
   2-Phospho-D-glycerate ⇌ H2O + Phosphoenolpyruvate  (cytosol)
   Genes: NZ_CP016211_1_12162147_12163412

2. ATP:pyruvate 2-O-phosphotransferase (rxn00148_c0), EC 2.7.1.40
   H+ + ADP + Phosphoenolpyruvate → Pyruvate + ATP  (cytosol)
   Genes: NZ_CP016211_1_15496382_15497797

3. GTP:pyruvate 2-O-phosphotransferase (rxn00304_c0), EC 2.7.1.40
   H+ + Phosphoenolpyruvate + GDP → Pyruvate + GTP  (cytosol)
   Genes: NZ_CP016211_1_15496382_15497797

4. CTP:pyruvate 2-O-phosphotransferase (rxn00411_c0), EC 2.7.1.40
   H+ + Phosphoenolpyruvate + CDP → Pyruvate + CTP  (cytosol)
   Genes: NZ_CP016211_1_15496382_15497797

5. UTP:pyruvate 2-O-phosphotransferase (rxn00460_c0), EC 2.7.1.40
   H+ + UDP + Phosphoenolpyruvate → Pyruvate + UTP  (cytosol)
   Genes: NZ_CP016211_1_15496382_15497797

6. ITP:pyruvate 2-O-phosphotransferase (rxn00517_c0), EC 2.7.1.40
   H+ + Phosphoenolpyruvate + IDP → Pyruvate + ITP  (cytosol)
   Genes: NZ_CP016211_1_15496382_15497797

7. dATP:pyruvate 2-O-phosphotransferase (rxn00840_c0), EC 2.7.1.40
   H+ + Phosphoenolpyruvate + dADP → Pyruvate + dATP  (cytosol)
   Genes: NZ_CP016211_1_15496382_15497797

8. dGTP:pyruvate 2-O-phosphotransferase (rxn01354_c0), EC 2.7.1.40
   H+ + Phosphoenolpyruvate + dGDP → Pyruvate + dGTP  (cytosol)
   Genes: NZ_CP016211_1_15496382_15497797

9. NTP:pyruvate O2-phosphotransferase (rxn01667_c0), EC 2.7.1.40
   H+ + Phosphoenolpyruvate + NDP → Pyruvate + NTP  (cytosol)
   Genes: NZ_CP016211_1_15496382_15497797

10. ATP:D-fructose 1-phosphotransferase (rxn00627_c0), EC 2.7.1.3
   ATP + D-Fructose → H+ + ADP + D-fructose-1-phosphate  (cytosol)

11. D-Fructose 1-phosphate D-glyceraldehyde-3-phosphate-lyase (rxn01870_c0), EC 4.1.2.13, 4.1.2.7
   D-fructose-1-phosphate ⇌ Glycerone-phosphate + D-Glyceraldehyde  (cytosol)

12. D-glyceraldehyde-3-phosphate aldose-ketose-isomerase (rxn00747_c0), EC 5.3.1.1
   Glyceraldehyde3-phosphate ⇌ Glycerone-phosphate  (cytosol)
   Genes: NZ_CP016211_1_5017400_5016648 or NZ_CP016211_1_8637479_8638228

13. D-fructose-1,6-bisphosphate D-glyceraldehyde-3-phosphate-lyase (glycerone-phosphate-forming) (rxn00786_c0), EC 4.1.2.13, 4.1.2.7
   D-fructose-1,6-bisphosphate ⇌ Glycerone-phosphate + Glyceraldehyde3-phosphate  (cytosol)

14. Sedoheptulose 1,7-bisphosphate D-glyceraldehyde-3-phosphate-lyase (rxn01334_c0), EC 4.1.2.13, 4.1.2.7
   Sedoheptulose 1,7-bisphosphate ⇌ Glycerone-phosphate + D-Erythrose4-phosphate  (cytosol)

15. beta-D-fructose-1,6-bisphosphate D-glyceraldehyde-3-phosphate-lyase (glycerone-phosphate-forming) (rxn15116_c0), EC 4.1.2.13, 4.1.2.7
   1,6-di-O-phosphonato-beta-D-fructofuranose ⇌ Glycerone-phosphate + Glyceraldehyde3-phosphate  (cytosol)

16. D-Glyceraldehyde-3-phosphate:NAD+ oxidoreductase(phosphorylating) (rxn00781_c0), EC 1.2.1.12
   Phosphate + NAD + Glyceraldehyde3-phosphate ⇌ H+ + NADH + 1,3-Bisphospho-D-glycerate  (cytosol)
   Genes: NZ_CP016211_1_8635201_8636202

17. ATP:3-phospho-D-glycerate 1-phosphotransferase (rxn01100_c0), EC 2.7.2.3
   3-Phosphoglycerate + ATP ⇌ ADP + 1,3-Bisphospho-D-glycerate  (cytosol)
   Genes: NZ_CP016211_1_8636286_8637449

18. ATP:D-glyceraldehyde 3-phosphotransferase (rxn00780_c0), EC 2.7.1.28
   ATP + D-Glyceraldehyde → H+ + ADP + Glyceraldehyde3-phosphate  (cytosol)
   Genes: NZ_CP016211_1_1879219_1877579

19. 2,3-bisphospho-D-glycerate 2-phosphohydrolase (rxn01104_c0), EC 5.4.2.11, 3.1.3.13
   H2O + DPG → 2 H+ + 3-Phosphoglycerate + Phosphate  (cytosol)
   Genes: NZ_CP016211_1_3157347_3156610

20. 2-Phospho-D-glycerate 2,3-phosphomutase (rxn01106_c0), EC 5.4.2.11, 3.1.3.13
   2-Phospho-D-glycerate ⇌ 3-Phosphoglycerate  (cytosol)
   Genes: NZ_CP016211_1_3157347_3156610 or NZ_CP016211_1_8101560_8099986

21. ATP:sedoheptulose 1-phosphotransferase (rxn02703_c0), EC 2.7.1.3
   ATP + Volemulose → ADP + Sedoheptulose 1-phosphate  (cytosol)

22. 3-Phospho-D-erythronate hydro-lyase (rxn02936_c0), EC 4.2.1.11
   3-Phospho-D-erythronate ⇌ H2O + Phosphoenol-4-deoxy-3-tetrulosonate  (cytosol)
   Genes: NZ_CP016211_1_12162147_12163412

23. ATP:sedoheptulose 1-phosphotransferase (rxn15430_c0), EC 2.7.1.3
   ATP + beta-D-Sedoheptulose → ADP + Sedoheptulose 1-phosphate  (cytosol)

Genes: NZ_CP016211_1_15496382_15497797, NZ_CP016211_1_12162147_12163412, NZ_CP016211_1_5017400_5016648, NZ_CP016211_1_8637479_8638228, NZ_CP016211_1_1879219_1877579, NZ_CP016211_1_8635201_8636202, NZ_CP016211_1_8636286_8637449, NZ_CP016211_1_3157347_3156610, NZ_CP016211_1_8101560_8099986